L-proline biosynthesis in Gossypium darwinii

Class: Amino-acid biosynthesis. Proteins placed by automatic annotation (unreviewed entries).

Sub-pathway: L-glutamate 5-semialdehyde from L-glutamate
Step 2 of 2: glutamate-5-semialdehyde dehydrogenase (EC 1.2.1.41); glutamate 5-kinase (EC 2.7.2.11). Genes: ES288_D11G406900v1 (A0A5D2ATG5), ES288_D10G296400v1 (A0A5D2B891), ES288_D04G152900v1 (A0A5D2D0I5), ES288_D01G266600v1 (A0A5D2DU67), ES288_A11G393400v1 (A0A5D2EVW5), ES288_A10G275000v1 (A0A5D2F4M0), ES288_A04G118000v1 (A0A5D2GVT6), ES288_A01G252800v1 (A0A5D2HQP5)
  L-glutamate 5-semialdehyde + phosphate + NADP(+) = L-glutamyl 5-phosphate + NADPH + H(+) [RHEA:19541]
  L-glutamate + ATP = L-glutamyl 5-phosphate + ADP [RHEA:14877]

Sub-pathway: L-glutamate 5-semialdehyde from L-ornithine
Step 1 of 1: ornithine aminotransferase (EC 2.6.1.13). Genes: ES288_D06G179900v1 (A0A5D2CAI5), ES288_A06G170500v1 (A0A5D2G6N4)
  a 2-oxocarboxylate + L-ornithine = L-glutamate 5-semialdehyde + an L-alpha-amino acid [RHEA:13877]

Sub-pathway: L-proline from L-glutamate 5-semialdehyde
Step 1 of 1: pyrroline-5-carboxylate reductase (EC 1.5.1.2). Genes: ES288_D07G030500v1 (A0A5D2BW45)
  L-proline + NAD(+) = (S)-1-pyrroline-5-carboxylate + NADH + 2 H(+) [RHEA:14105]
  L-proline + NADP(+) = (S)-1-pyrroline-5-carboxylate + NADPH + 2 H(+) [RHEA:14109]
Step 1 of 1: pyrroline-5-carboxylate reductase (EC 1.5.1.2). Genes: ES288_A07G030300v1 (A0A5D2FVE0)
  L-proline + NADP(+) = (S)-1-pyrroline-5-carboxylate + NADPH + 2 H(+) [RHEA:14109]
  L-proline + NAD(+) = (S)-1-pyrroline-5-carboxylate + NADH + 2 H(+) [RHEA:14105]
